# Lysine degradation - Raja brachyura (blonde ray)
KEGG pathway rbra00310
Organism: Raja brachyura (blonde ray)
Derived from the reference map by orthology, which does not show that the pathway is active here.
Only part of this genome's gene assignments is listed here.
Class: Metabolism > Amino acid metabolism

Reactions:
- Enzyme N6-(dihydrolipoyl)lysine => Enzyme N6-(lipoyl)lysine. Enzyme N6-(dihydrolipoyl)lysine + NAD+ <=> Enzyme N6-(lipoyl)lysine + NADH + H+ (R07618, EC 1.8.1.4). Catalysed by dihydrolipoyl dehydrogenase: dld (145377059).
